Phospholipid metabolism in Vibrio astriarenae

Class: Lipid metabolism. Proteins placed by automatic annotation (unreviewed entries).

Member: acyl phosphate:glycerol-3-phosphate acyltransferase (EC 2.3.1.275). Genes: plsY (GT360_12390, A0A7Z2T4K0)
  an acyl phosphate + sn-glycerol 3-phosphate = a 1-acyl-sn-glycero-3-phosphate + phosphate [RHEA:34075]
Member: phosphate acyltransferase (EC 2.3.1.274). Genes: plsX (GT360_04790, A0A7Z2T1W9)
  a fatty acyl-[ACP] + phosphate = an acyl phosphate + holo-[ACP] [RHEA:42292]
